Base excision repair - Flavobacterium oryzicola
KEGG pathway foy03410
Organism: Flavobacterium oryzicola (Prokaryotes > Bacteria > Bacteroidota > Flavobacterium)
Projected from a reference pathway through KEGG orthologs, so not all of it need apply to this organism.
Only part of this genome's gene assignments is listed here.
Class: Genetic Information Processing > Replication and repair

## Genes
* polA (PQ463_21080): DNA polymerase I [K02335; EC 2.7.7.7]
